Type III secretion system in Acidiphilium multivorum AIU301

Genome GCF_000202835.1 (Alphaproteobacteria); 2 of 37 orthologous groups present.

- MltE, Lytic murein transglycosylase or regulatory protein (may contain LysM/invasin domain), includes type III secretion system proteins IagB/IpgF/YsaH (COG0741): ACMV_RS10710 (WP_013640451.1, 677 aa), ACMV_RS14810 (WP_013640936.1, 435 aa), ACMV_RS19340 (WP_049796627.1, 351 aa), ACMV_RS19385 (WP_197535786.1, 234 aa), ACMV_RS21775 (WP_007423168.1, 582 aa)
- SctQ, Flagellar biosynthesis/Type III secretion system protein FliN/YscQ/SpaO/HrcQ, SctQ family (COG1886): ACMV_RS07530 (WP_013640031.1, 106 aa)
Not found in this genome: FlgN (COG3418), LcrH (COG6021), LcrQ (COG6030), SctA (COG6009), SctB (COG6010), SctD (COG6011), SctE (COG5613), SctF (COG6012), SctG (COG3126), SctI (COG6013), SctJ (COG4669), SctK (COG6014), SctL (COG1317), SctN (COG1157), SctO (COG6015), SctP (COG6016), SctR (COG4790), SctS (COG4794), SctT (COG4791), SctU (COG4792), SctV (COG4789), SctW (COG6017), SycN (COG6023), TyeA (COG6024), YlqH (COG2257), YopE (COG6025), YopH (COG5599), YopM (COG4886), YopP (COG6026), YopR (COG6028), YopT (COG6029), YscB (COG6020), YscE (COG6019), YscG (COG6018), YscX (COG6022)
